Organism: Pisum sativum
Source: MapMan bin assignment (PLAZA 5.0)

Genes assigned to this bin (2):
- Psat5g075320
- Psat6g034920

MapMan bin: RNA processing > RNA modification > N6-threonylcarbamoylation > KEOPS/EKC threonylcarbamoyl-AMP synthase complex > component PCC1
Identifier: 16.5.2.2.4
Parent bin: RNA processing > RNA modification > N6-threonylcarbamoylation > KEOPS/EKC threonylcarbamoyl-AMP synthase complex
